# Polyketide sugar unit biosynthesis - Catenulispora acidiphila
KEGG pathway cai00523
Organism: Catenulispora acidiphila (Prokaryotes > Bacteria > Actinomycetota > Catenulispora)
Derived from the reference map by orthology, which does not show that the pathway is active here.
Class: Metabolism > Metabolism of terpenoids and polyketides

dTDP-L-Rha biosynthesis, Glc-1P => dTDP-L-Rha (module M00793, complete in this genome):
1. D-Glucose 1-phosphate => dTDP-glucose. dTTP + D-Glucose 1-phosphate <=> Diphosphate + dTDP-glucose (R02328, EC 2.7.7.24). Catalysed by glucose-1-phosphate thymidylyltransferase: Caci_8194.
2. dTDP-glucose => dTDP-4-oxo-6-deoxy-D-glucose. dTDP-glucose <=> dTDP-4-oxo-6-deoxy-D-glucose + H2O (R06513, EC 4.2.1.46). Catalysed by dTDP-glucose 4,6-dehydratase: Caci_3245, Caci_8193.
3. dTDP-4-oxo-6-deoxy-D-glucose <=> dTDP-4-dehydro-beta-L-rhamnose (R06514, EC 5.1.3.13). Catalysed by dTDP-4-dehydrorhamnose 3,5-epimerase: Caci_8195.
4. dTDP-4-dehydro-beta-L-rhamnose => dTDP-L-rhamnose. dTDP-L-rhamnose + NADP+ <=> dTDP-4-dehydro-beta-L-rhamnose + NADPH + H+ (R02777, EC 1.1.1.133). Catalysed by dTDP-4-dehydrorhamnose reductase: Caci_8192.

Further reactions:
dTDP-6-deoxy-beta-L-talose <=> dTDP-L-rhamnose (R10279, EC 5.1.3.25). Catalysed by dTDP-L-rhamnose 4-epimerase: Caci_0708.

Compounds on the reference map, across all species:
D-Glucose 1-phosphate; dTDP-4-dehydro-beta-L-rhamnose; dTDP-glucose; dTDP-6-deoxy-beta-L-talose; dTDP-L-rhamnose; dTDP-4-amino-4,6-dideoxy-D-glucose; dTDP-D-glucuronate; dTDP-3,4-dioxo-2,6-dideoxy-D-glucose; dTDP-D-fucose; dTDP-4-dimethylamino-4,6-dideoxy-5-C-methyl-D-allose; dTDP-4-oxo-5-C-methyl-L-rhamnose; dTDP-4-amino-4,6-dideoxy-5-C-methyl-D-allose; dTDP-4-oxo-6-deoxy-D-glucose; dTDP-3-oxo-6-deoxy-D-glucose; dTDP-3-oxo-4,6-dideoxy-D-glucose; dTDP-3-amino-3,4,6-trideoxy-D-glucose; dTDP-D-desosamine; dTDP-6-deoxy-D-allose; dTDP-3-methyl-4-oxo-2,6-dideoxy-L-allose; dTDP-L-mycarose; Maltol; dTDP-L-megosamine; dTDP-L-olivose; dTDP-L-oleandrose; dTDP-4-oxo-2,6-dideoxy-D-glucose; dTDP-3-amino-3,6-dideoxy-D-glucose; dTDP-4-oxo-6-deoxy-D-allose; dTDP-4-oxo-2,6-dideoxy-L-mannose; dTDP-4-oxo-2,6-dideoxy-D-allose; dTDP-D-mycaminose; dTDP-3-amino-2,3,6-trideoxy-4-keto-D-glucose; dTDP-5-dimethyl-L-lyxose; dTDP-3-oxo-2,6-dideoxy-D-glucose; dTDP-2,6-dideoxy-D-kanosamine; dTDP-D-angolosamine; dTDP-4-oxo-2,3,6-trideoxy-D-glucose; dTDP-4-amino-2,3,4,6-tetradeoxy-D-glucose; dTDP-D-forosamine; dTDP-3-methyl-4-oxo-2,6-dideoxy-D-glucose; dTDP-3-amino-3,6-dideoxy-alpha-D-galactopyranose; dTDP-3-dimethylamino-3,6-dideoxy-alpha-D-galactopyranose; dTDP-3-dehydro-6-deoxy-alpha-D-galactopyranose; dTDP-3-acetamido-3,6-dideoxy-alpha-D-galactopyranose; dTDP-alpha-D-fucofuranose; dTDP-3-O-methyl-4-oxo-2,6-dideoxy-L-mannose; dTDP-3-N,N-dimethylamino-2,3,6-trideoxy-4-keto-D-glucose; dTDP-3-N,N-dimethylamino-4-oxo-2,3,6-trideoxy-L-allose; dTDP-4-hydroxyamino-4,6-dideoxy-alpha-D-glucose; dTDP-4-deoxy-4-thio-alpha-D-digitoxose; dTDP-3-O-methyl-beta-L-rhamnose; dTDP-4-oxo-alpha-D-xylose; dTDP-4-oxo-2-deoxy-alpha-D-pentos-2-ene; dTDP-4-oxo-2-deoxy-beta-L-xylose; dTDP-4-amino-2,4-dideoxy-beta-L-xylose; dTDP-4-methylamino-2,4-dideoxy-beta-L-xylose; dTDP-4-ethylamino-3-O-methyl-2,4-dideoxy-L-threo-pentopyranose; dTDP-3-methyl-4-oxo-alpha-D-ribopyranose; dTDP-madurosamine

Modules complete in this genome:
dTDP-L-Rha biosynthesis, Glc-1P => dTDP-L-Rha (M00793)

Related pathways:
Novobiocin biosynthesis; Amino sugar and nucleotide sugar metabolism; Streptomycin biosynthesis; Biosynthesis of enediyne antibiotics
